Organism: Lentilactobacillus senioris DSM 24302 = JCM 17472. Proteins placed by automatic annotation (unreviewed entries).

Sub-pathway: L-asparagine from L-aspartate (ammonia route)
Step 1 of 1: aspartate--ammonia ligase (EC 6.3.1.1). Genes: asnA (FC56_GL000874, A0A0R2CYV9)
  L-aspartate + NH4(+) + ATP = L-asparagine + AMP + diphosphate + H(+) [RHEA:11372]

Pathway: L-asparagine biosynthesis (amino-acid biosynthesis) in Lentilactobacillus senioris DSM 24302 = JCM 17472.
